Pinene, camphor and geraniol degradation - Anoxybacillus ayderensis
KEGG pathway aayd00907
Organism: Anoxybacillus ayderensis (Prokaryotes > Bacteria > Bacilli > Anoxybacillus)
Projected from a reference pathway through KEGG orthologs, so not all of it need apply to this organism.
Only part of this genome's gene assignments is listed here.
Class: Metabolism > Metabolism of terpenoids and polyketides

Reactions
* 3-Hydroxy-3-(4-methylpent-3-en-1-yl)glutaryl-CoA => 7-Methyl-3-oxo-6-octenoyl-CoA. 3-Hydroxy-3-(4-methylpent-3-en-1-yl)glutaryl-CoA <=> 7-Methyl-3-oxo-6-octenoyl-CoA + Acetate (R08090, EC 4.1.3.4). Catalysed by hydroxymethylglutaryl-CoA lyase: B379_05755.
